Organism: Geobacillus kaustophilus HTA426. Proteins placed by automatic annotation (unreviewed entries).

Sub-pathway: cob(II)yrinate a,c-diamide from sirohydrochlorin (anaerobic route)
Step 10 of 10: cobyrinate a,c-diamide synthase (glutamine-hydrolyzing) (EC 6.3.5.11). Genes: cbiA (GK1796, Q5KZ05)
  cob(II)yrinate + 2 L-glutamine + 2 ATP + 2 H2O = cob(II)yrinate a,c diamide + 2 L-glutamate + 2 ADP + 2 phosphate + 2 H(+) [RHEA:26289]

Sub-pathway: adenosylcobalamin from cob(II)yrinate a,c-diamide
Step 2 of 7: corrinoid adenosyltransferase (EC 2.5.1.17). Genes: GK2257 (Q5KXP4)
  2 cob(II)yrinate a,c diamide + reduced [electron-transfer flavoprotein] + 2 ATP = 2 adenosylcob(III)yrinate a,c-diamide + 2 triphosphate + oxidized [electron-transfer flavoprotein] + 3 H(+) [RHEA:11528]
  2 cob(II)alamin + reduced [electron-transfer flavoprotein] + 2 ATP = 2 adenosylcob(III)alamin + 2 triphosphate + oxidized [electron-transfer flavoprotein] + 3 H(+) [RHEA:28671]
Step 5 of 7: adenosylcobinamide-phosphate guanylyltransferase (EC 2.7.7.62); adenosylcobinamide kinase (EC 2.7.1.156). Genes: GK2261 (Q5KXP0)
  adenosylcob(III)inamide phosphate + GTP + H(+) = adenosylcob(III)inamide-GDP + diphosphate [RHEA:22712]
  adenosylcob(III)inamide + GTP = adenosylcob(III)inamide phosphate + GDP + H(+) [RHEA:15765]
  adenosylcob(III)inamide + ATP = adenosylcob(III)inamide phosphate + ADP + H(+) [RHEA:15769]

Not placed at a step:
Member: threonine-phosphate decarboxylase (EC 4.1.1.81). Genes: GK2262 (Q5KXN9)
  O-phospho-L-threonine + H(+) = (R)-1-aminopropan-2-yl phosphate + CO2 [RHEA:11492]
Other members. Genes: cobD (GK2263, Q5KXN8), GK2258 (Q5KXP3), cbiM (GK1809, Q5KYZ2), cbiN (GK1808, Q5KYZ3), GK1805 (Q5KYZ6), GK1803 (Q5KYZ8), GK1802 (Q5KYZ9), GK1800 (Q5KZ01), GK1799 (Q5KZ02), GK1798 (Q5KZ03)

Pathway: adenosylcobalamin biosynthesis (cofactor biosynthesis) in Geobacillus kaustophilus HTA426.
